A KEGG organism pathway
Organism: Virgibacillus dokdonensis (Prokaryotes > Bacteria > Bacilli > Virgibacillus)
Projected from a reference pathway through KEGG orthologs, so not all of it need apply to this organism.

## Reaction sequence 1 (genes listed for only part of it)
Step 1: CO2 + D-Ribulose 1,5-bisphosphate => 3-Phospho-D-glycerate. Reaction R00024. No gene is listed for this step.
Step 2: 3-Phospho-D-glycerate => 3-Phospho-D-glyceroyl phosphate. ATP + 3-Phospho-D-glycerate <=> ADP + 3-Phospho-D-glyceroyl phosphate (R01512, EC 2.7.2.3). Catalysed by phosphoglycerate kinase: pgk (A21D_00107).
Step 3: 3-Phospho-D-glyceroyl phosphate => D-Glyceraldehyde 3-phosphate. D-Glyceraldehyde 3-phosphate + Orthophosphate + NAD+ <=> 3-Phospho-D-glyceroyl phosphate + NADH + H+ (R01061, EC 1.2.1.12, 1.2.1.59). Catalysed by glyceraldehyde 3-phosphate dehydrogenase (phosphorylating): gapA (A21D_00108); glyceraldehyde-3-phosphate dehydrogenase (NAD(P)+) (phosphorylating): gapB (A21D_02978). Alternatively: D-Glyceraldehyde 3-phosphate + Orthophosphate + NADP+ <=> 3-Phospho-D-glyceroyl phosphate + NADPH + H+ (R01063, EC 1.2.1.59). Catalysed by glyceraldehyde-3-phosphate dehydrogenase (NAD(P)+) (phosphorylating): gapB.
Step 4: D-Glyceraldehyde 3-phosphate <=> Glycerone phosphate (R01015, EC 5.3.1.1). Catalysed by triosephosphate isomerase (TIM): tpiA (A21D_00106), A21D_01927.
Step 5: D-Glyceraldehyde 3-phosphate + Glycerone phosphate => D-Fructose 1,6-bisphosphate. D-Fructose 1,6-bisphosphate <=> Glycerone phosphate + D-Glyceraldehyde 3-phosphate (R01068, EC 4.1.2.13). Catalysed by fructose-bisphosphate aldolase, class I: fda (A21D_01610); fructose-bisphosphate aldolase, class II: fbaA_1 (A21D_00960), gatY_2 (A21D_01607), fbaA_2 (A21D_01925).
Step 6: D-Fructose 1,6-bisphosphate => D-Fructose 6-phosphate. D-Fructose 1,6-bisphosphate + H2O <=> D-Fructose 6-phosphate + Orthophosphate (R00762, EC 3.1.3.11). Catalysed by fructose-1,6-bisphosphatase II: glpX (A21D_00957).
Step 7: D-Fructose 6-phosphate + D-Glyceraldehyde 3-phosphate <=> D-Erythrose 4-phosphate + D-Xylulose 5-phosphate (R01067, EC 2.2.1.1). Catalysed by transketolase: tkt_1 (A21D_03487), tkt_2 (A21D_03951).
Step 8: D-Erythrose 4-phosphate + Glycerone phosphate => Sedoheptulose 1,7-bisphosphate. Sedoheptulose 1,7-bisphosphate <=> Glycerone phosphate + D-Erythrose 4-phosphate (R01829, EC 4.1.2.13). Catalysed by fructose-bisphosphate aldolase, class I: fda; fructose-bisphosphate aldolase, class II: fbaA_1, gatY_2, fbaA_2.
Step 9: From the product of step 7: D-Erythrose 4-phosphate + D-Fructose 6-phosphate => Sedoheptulose 7-phosphate + D-Glyceraldehyde 3-phosphate. Sedoheptulose 7-phosphate + D-Glyceraldehyde 3-phosphate <=> D-Erythrose 4-phosphate + D-Fructose 6-phosphate (R08575, EC 2.2.1.2). Catalysed by transaldolase: tal_2 (A21D_00959).
Step 10: From the product of step 8: Sedoheptulose 1,7-bisphosphate => Sedoheptulose 7-phosphate. Reaction R01845. No gene is listed for this step.
Step 11: Sedoheptulose 7-phosphate + D-Glyceraldehyde 3-phosphate <=> D-Ribose 5-phosphate + D-Xylulose 5-phosphate (R01641, EC 2.2.1.1). Catalysed by transketolase: tkt_1, tkt_2.
Step 12: D-Ribose 5-phosphate <=> D-Ribulose 5-phosphate (R01056, EC 5.3.1.6). Catalysed by ribose 5-phosphate isomerase A: rpiA (A21D_01731); ribose 5-phosphate isomerase B: ywlF (A21D_00944).
Step 13: From the product of step 11: D-Xylulose 5-phosphate => D-Ribulose 5-phosphate. D-Ribulose 5-phosphate <=> D-Xylulose 5-phosphate (R01529, EC 5.1.3.1). Catalysed by ribulose-phosphate 3-epimerase: rpe (A21D_03694).
Step 14: D-Ribulose 5-phosphate => D-Ribulose 1,5-bisphosphate. Reaction R01523. No gene is listed for this step.

## Further reactions
  Oxaloacetate => (S)-Malate. (S)-Malate + NAD+ <=> Oxaloacetate + NADH + H+ (R00342, EC 1.1.1.37). Catalysed by malate dehydrogenase: mdh_2 (A21D_02971).
  Oxaloacetate => Phosphoenolpyruvate. ATP + Oxaloacetate <=> ADP + Phosphoenolpyruvate + CO2 (R00341, EC 4.1.1.49). Catalysed by phosphoenolpyruvate carboxykinase (ATP): pckA (A21D_02884).

This pathway is Carbon fixation in photosynthetic organisms - Virgibacillus dokdonensis.
KEGG pathway vpn00710
Class: Metabolism > Energy metabolism
